A KEGG organism pathway
Organism: Halogeometricum borinquense (Prokaryotes > Archaea > Methanobacteriota > Halogeometricum)
Genes are placed on KEGG's reference pathway by orthology. The organism may not use every step.

Reactions:
3-[(3aS,4S,5R,7aS)-5-Hydroxy-7a-methyl-1-oxooctahydro-1H-inden-4-yl]-3-oxopropanoyl-CoA => Acetyl-CoA + (3aS,4S,5R,7aS)-5-Hydroxy-7a-methyl-1-oxooctahydro-1H-indene-4-carboxyl-CoA. 3-[(3aS,4S,5R,7aS)-5-Hydroxy-7a-methyl-1-oxooctahydro-1H-inden-4-yl]-3-oxopropanoyl-CoA + CoA <=> (3aS,4S,5R,7aS)-5-Hydroxy-7a-methyl-1-oxooctahydro-1H-indene-4-carboxyl-CoA + Acetyl-CoA (R13479, EC 2.3.1.16). Catalysed by acetyl-CoA acyltransferase: Hbor_05140.
9-Carboxy-6-methyl-3,7-dioxononanoyl-CoA => Acetyl-CoA + 7-Carboxy-4-methyl-5-oxoheptanoyl-CoA. 9-Carboxy-6-methyl-3,7-dioxononanoyl-CoA + CoA <=> 7-Carboxy-4-methyl-5-oxoheptanoyl-CoA + Acetyl-CoA (R13483, EC 2.3.1.16). Catalysed by acetyl-CoA acyltransferase: Hbor_05140.
3,24-Dioxocholest-4-en-26-oyl-CoA => Propanoyl-CoA + 3-Oxochol-4-en-24-oyl-CoA. 3,24-Dioxocholest-4-en-26-oyl-CoA + CoA <=> 3-Oxochol-4-en-24-oyl-CoA + Propanoyl-CoA (R13467, EC 2.3.1.16). Catalysed by acetyl-CoA acyltransferase: Hbor_05140.
3,22-Dioxochol-4-en-24-oyl-CoA => Acetyl-CoA + 3-Oxopregnene-20-carboxyl-CoA. 3,22-Dioxochol-4-en-24-oyl-CoA + CoA <=> 3-Oxopregnene-20-carboxyl-CoA + Acetyl-CoA (R13471, EC 2.3.1.16). Catalysed by acetyl-CoA acyltransferase: Hbor_05140.

This pathway is Steroid degradation - Halogeometricum borinquense.
KEGG pathway hbo00984
Class: Metabolism > Xenobiotics biodegradation and metabolism
